# Homologous recombination - Segatella hominis
KEGG pathway shoi03440
Organism: Segatella hominis (Prokaryotes > Bacteria > Bacteroidota > Segatella)
Projected from a reference pathway through KEGG orthologs, so not all of it need apply to this organism.
Only part of this genome's gene assignments is listed here.
Class: Genetic Information Processing > Replication and repair

[Genes]
- pnp (KUA50_013050): polyribonucleotide nucleotidyltransferase [K00962; EC 2.7.7.8]
- ruvC (KUA50_004790): crossover junction endodeoxyribonuclease RuvC [K01159; EC 3.1.21.10]
- dnaB (KUA50_003485): replicative DNA helicase [K02314; EC 5.6.2.3]
- dnaB (KUA50_015685): replicative DNA helicase [K02314; EC 5.6.2.3]
- dnaG (KUA50_008680): DNA primase [K02316; EC 2.7.7.101]
- polA (KUA50_012180): DNA polymerase I [K02335; EC 2.7.7.7]
- dnaE (KUA50_015060): DNA polymerase III subunit alpha [K02337; EC 2.7.7.7]
- dnaN (KUA50_002905): DNA polymerase III subunit beta [K02338; EC 2.7.7.7]
- holA (KUA50_006930): DNA polymerase III subunit delta [K02340; EC 2.7.7.7]
- KUA50_006080: single-stranded DNA-binding protein [K03111]
- KUA50_008020: DNA topoisomerase [K03169; EC 5.6.2.1]
- KUA50_003630: exonuclease SbcCD subunit D C-terminal domain-containing protein [K03547]
- ruvB (KUA50_012290): holliday junction DNA helicase RuvB [K03551; EC 5.6.2.4]
- recA (KUA50_009545): recombination protein RecA [K03553]
- recO (KUA50_013510): DNA repair protein RecO (recombination protein O) [K03584]
- recF (KUA50_001205): DNA replication and repair protein RecF [K03629]
- recN (KUA50_002885): DNA repair protein RecN (Recombination protein N) [K03631]
- KUA50_006555: ATP-dependent DNA helicase RecQ [K03654; EC 5.6.2.4]
- recQ (KUA50_008530): DNA helicase RecQ [K03654; EC 5.6.2.4]
- priA (KUA50_014190): primosomal protein N' (replication factor Y) (superfamily II helicase) [K04066; EC 5.6.2.4]
- recR (KUA50_005565): recombination protein RecR [K06187]
- recJ (KUA50_006550): single-stranded-DNA-specific exonuclease [K07462; EC 3.1.-.-]
